Organism: Homo sapiens

Predicted complexes listed under this subunit:
1. [this subunit], RNPEPL1 [hu.MAP3]
2. [this subunit], RNPEPL1, DKK4 [hu.MAP3]
3. ACY1, [this subunit], RNPEPL1, DKK4 [hu.MAP3]
4. BTN1A1, [this subunit], RNPEPL1, DKK4 [hu.MAP3]

Subunit: PHOSPHO1